Protein pupylation in Xylanimonas allomyrinae

Class: Protein modification. Proteins placed by automatic annotation (unreviewed entries).

Other members. Genes: pafA (ET495_03625, A0A4P6EIZ3)
